Organism: Fenollaria massiliensis C0061C2, genome GCF_023347705.1 (Clostridia); 9 of 18 orthologous groups of one pathway present.

- Pgi, Glucose-6-phosphate isomerase (COG0166; EC 5.3.1.9): M1R53_RS00470 (WP_249242683.1, 391 aa)
- PfkA, 6-phosphofructokinase, ATP- or PPi-dependent (COG0205; EC 2.7.1.11;EC 2.7.1.90): M1R53_RS04700 (WP_249242153.1, 319 aa)
- Fba1, Fructose bisphosphate aldolase, class I (COG3588; EC 4.1.2.13): M1R53_RS05560 (WP_249242289.1, 295 aa)
- TpiA, Triosephosphate isomerase (COG0149; EC 5.3.1.1): M1R53_RS05270 (WP_249242244.1, 247 aa)
- GapA, Glyceraldehyde-3-phosphate dehydrogenase (COG0057; EC 1.2.1.12): M1R53_RS05280 (WP_070599071.1, 335 aa)
- Pgk, 3-phosphoglycerate kinase (COG0126; EC 2.7.2.3): M1R53_RS05275 (WP_249242245.1, 394 aa)
- GpmI, Phosphoglycerate mutase, BPG-independent (COG0696; EC 5.4.2.12): M1R53_RS05265 (WP_249242243.1, 508 aa)
- Eno, Enolase (COG0148; EC 4.2.1.11): M1R53_RS05260 (WP_249242242.1, 427 aa)
- PykF, Pyruvate kinase (COG0469; EC 2.7.1.40): M1R53_RS04695 (WP_249242152.1, 588 aa)
Not found in this genome: Glk (COG0837), Hxk (COG5026), OxdD (COG2140), RbsK (COG0524), Pfk2 (COG4809), Fba (COG0191), FbaB (COG1830), GpmA (COG0588), ApgM (COG3635)

Pathway or system: Glycolysis.
